A KEGG organism pathway
Organism: Lytechinus pictus (painted urchin) (Eukaryotes > Animals > other Deuterostomes > Echinoderms)
Derived from the reference map by orthology, which does not show that the pathway is active here.

[Interactions and regulation (reference wiring, genes placed by orthology)]
  129269361 [TST] group (129269361 [TST], 129269763 [TST], 129270019 [TST], 129270020 [TST], 129270787 [TST], 129271457 [TST], 129271458 [TST]) activates 129265997 [MOCS3]/129265998 [MOCS3].
  129259711 [CTU1] activates 129254468 [CTU2].
  129278370 [URM1] activates 129265997 [MOCS3]/129265998 [MOCS3].
  129260373 [MOCS2B]/129260375 [MOCS2B] binds 129265997 [MOCS3]/129265998 [MOCS3].

[Genes]
  129269361: 3-mercaptopyruvate sulfurtransferase-like [K01011; EC 2.8.1.1, 2.8.1.2]
  129269763: thiosulfate sulfurtransferase-like [K01011; EC 2.8.1.1, 2.8.1.2]
  129270019: thiosulfate sulfurtransferase-like [K01011; EC 2.8.1.1, 2.8.1.2]
  129270020: thiosulfate sulfurtransferase-like [K01011; EC 2.8.1.1, 2.8.1.2]
  129270787: thiosulfate sulfurtransferase-like [K01011; EC 2.8.1.1, 2.8.1.2]
  129271457: thiosulfate sulfurtransferase-like [K01011; EC 2.8.1.1, 2.8.1.2]
  129271458: thiosulfate sulfurtransferase-like [K01011; EC 2.8.1.1, 2.8.1.2]
  129278370: ubiquitin-related modifier 1-like [K12161]
  129265997: LOW QUALITY PROTEIN: adenylyltransferase and sulfurtransferase MOCS3-like [K11996; EC 2.7.7.80, 2.8.1.11]
  129265998: adenylyltransferase and sulfurtransferase MOCS3-like [K11996; EC 2.7.7.80, 2.8.1.11]
  129259711: LOW QUALITY PROTEIN: cytoplasmic tRNA 2-thiolation protein 1-like [K14168; EC 2.7.7.-]
  129254468: cytoplasmic tRNA 2-thiolation protein 2-A-like [K14169]
  129260373: molybdopterin synthase catalytic subunit-like [K03635; EC 2.8.1.12]
  129260375: molybdopterin synthase catalytic subunit-like [K03635; EC 2.8.1.12]

The pathway described above: Sulfur relay system - Lytechinus pictus (painted urchin)
KEGG pathway lpic04122
Class: Genetic Information Processing > Folding, sorting and degradation
